Dimethylallyl diphosphate biosynthesis in Belliella pelovolcani

Class: Isoprenoid biosynthesis. Proteins placed by automatic annotation (unreviewed entries).

Sub-pathway: dimethylallyl diphosphate from (2E)-4-hydroxy-3-methylbutenyl diphosphate
Step 1 of 1: 4-hydroxy-3-methylbut-2-enyl diphosphate reductase (EC 1.17.7.4). Genes: ispH (SAMN05421761_108123, A0A1N7N3G9)
  isopentenyl diphosphate + 2 oxidized [2Fe-2S]-[ferredoxin] + H2O = (2E)-4-hydroxy-3-methylbut-2-enyl diphosphate + 2 reduced [2Fe-2S]-[ferredoxin] + 2 H(+) [RHEA:24488]
  dimethylallyl diphosphate + 2 oxidized [2Fe-2S]-[ferredoxin] + H2O = (2E)-4-hydroxy-3-methylbut-2-enyl diphosphate + 2 reduced [2Fe-2S]-[ferredoxin] + 2 H(+) [RHEA:24825]
Step 1 of 1: 4-hydroxy-3-methylbut-2-enyl diphosphate reductase (EC 1.17.7.4). Genes: ispH (SAMN05421761_101408, A0A1N7K396)
  dimethylallyl diphosphate + 2 oxidized [2Fe-2S]-[ferredoxin] + H2O = (2E)-4-hydroxy-3-methylbut-2-enyl diphosphate + 2 reduced [2Fe-2S]-[ferredoxin] + 2 H(+) [RHEA:24825]
  isopentenyl diphosphate + 2 oxidized [2Fe-2S]-[ferredoxin] + H2O = (2E)-4-hydroxy-3-methylbut-2-enyl diphosphate + 2 reduced [2Fe-2S]-[ferredoxin] + 2 H(+) [RHEA:24488]
